L-phenylalanine degradation in Aeromonas lusitana

Class: Amino-acid degradation. Proteins placed by automatic annotation (unreviewed entries).

Sub-pathway: acetoacetate and fumarate from L-phenylalanine
Step 1 of 6: phenylalanine 4-monooxygenase (EC 1.14.16.1). Genes: CUC44_02945 (A0A2M8HEC7)
  (6R)-L-erythro-5,6,7,8-tetrahydrobiopterin + L-phenylalanine + O2 = (4aS,6R)-4a-hydroxy-L-erythro-5,6,7,8-tetrahydrobiopterin + L-tyrosine [RHEA:20273]
